RNA processing > messenger ribonucleoparticle (mRNP) export > TREX-2 mRNP trafficking complex > scaffold component GANP/SAC3
Solanum tuberosum, MapMan bin assignment (PLAZA 5.0)

Identifier: 16.10.2.1
Parent bin: RNA processing > messenger ribonucleoparticle (mRNP) export > TREX-2 mRNP trafficking complex

Genes assigned to this bin (1):
- LOC102606371 (germinal-center associated nuclear protein)
